Tetrahydrofolate biosynthesis in Nocardioides antri

Class: Cofactor biosynthesis. Proteins placed by automatic annotation (unreviewed entries).

Sub-pathway: 2-amino-4-hydroxy-6-hydroxymethyl-7,8-dihydropteridine diphosphate from 7,8-dihydroneopterin triphosphate
Step 3 of 4: dihydroneopterin aldolase (EC 4.1.2.25). Genes: folB (F0U47_04975, A0A5B1M668)
  7,8-dihydroneopterin = 6-hydroxymethyl-7,8-dihydropterin + glycolaldehyde [RHEA:10540]
Step 4 of 4: 2-amino-4-hydroxy-6-hydroxymethyldihydropteridine diphosphokinase (EC 2.7.6.3). Genes: folK (F0U47_04980, A0A5B1M5R1)
  6-hydroxymethyl-7,8-dihydropterin + ATP = (7,8-dihydropterin-6-yl)methyl diphosphate + AMP + H(+) [RHEA:11412]

Sub-pathway: 7,8-dihydrofolate from 2-amino-4-hydroxy-6-hydroxymethyl-7,8-dihydropteridine diphosphate and 4-aminobenzoate
Step 1 of 2: dihydropteroate synthase (EC 2.5.1.15). Genes: folP (F0U47_00240, A0A5B1M6S1), folP (F0U47_04970, A0A5B1M9C4)
  (7,8-dihydropterin-6-yl)methyl diphosphate + 4-aminobenzoate = 7,8-dihydropteroate + diphosphate [RHEA:19949]

Sub-pathway: 5,6,7,8-tetrahydrofolate from 7,8-dihydrofolate
Step 1 of 1: dihydrofolate reductase (EC 1.5.1.3). Genes: F0U47_13905 (A0A5B1M125)
  (6S)-5,6,7,8-tetrahydrofolate + NADP(+) = 7,8-dihydrofolate + NADPH + H(+) [RHEA:15009]

Not placed at a step:
Other members. Genes: folP (F0U47_08155, A0A5B1M8P4)
